A KEGG organism pathway
Organism: Bacillus weihaiensis (Prokaryotes > Bacteria > Bacilli > Bacillus)
Projected from a reference pathway through KEGG orthologs, so not all of it need apply to this organism.

Reactions
* di-trans,poly-cis-Undecaprenyl diphosphate => di-trans,poly-cis-Undecaprenyl phosphate. di-trans,poly-cis-Undecaprenyl diphosphate + H2O <=> di-trans,poly-cis-Undecaprenyl phosphate + Orthophosphate (R05627, EC 3.6.1.27). Catalysed by undecaprenyl-diphosphatase: A9C19_12880, A9C19_14975; undecaprenyl-diphosphatase: A9C19_04210.
* UDP-N-acetyl-D-glucosamine + di-trans,poly-cis-Undecaprenyl phosphate => N-Acetyl-alpha-D-glucosaminyl-diphospho-ditrans,octacis-undecaprenol. UDP-N-acetyl-D-glucosamine + di-trans,poly-cis-Undecaprenyl phosphate <=> N-Acetyl-alpha-D-glucosaminyl-diphospho-ditrans,octacis-undecaprenol + UMP (R12859, EC 2.7.8.33). Catalysed by UDP-GlcNAc:undecaprenyl-phosphate/decaprenyl-phosphate GlcNAc-1-phosphate transferase: A9C19_01680.
* UDP-N-acetyl-alpha-D-glucosamine => UDP-2-acetamido-4-dehydro-2,6-dideoxyglucose. UDP-N-acetyl-alpha-D-glucosamine <=> UDP-2-acetamido-4-dehydro-2,6-dideoxyglucose + H2O (R10266, EC 4.2.1.135). Catalysed by UDP-N-acetylglucosamine 4,6-dehydratase: A9C19_01030.
* UDP-D-glucose + 1,2-Diacyl-sn-glycerol => beta-Glc-DAG. UDP-D-glucose + 1,2-Diacyl-sn-glycerol <=> UDP + beta-Glc-DAG (R12898, EC 2.4.1.315). Catalysed by processive 1,2-diacylglycerol beta-glucosyltransferase: A9C19_07935.
* UDP-D-glucose + beta-Glc-DAG => Glc2-DAG. UDP-D-glucose + beta-Glc-DAG <=> UDP + Glc2-DAG (R12899, EC 2.4.1.315). Catalysed by processive 1,2-diacylglycerol beta-glucosyltransferase: A9C19_07935.
* Phosphatidylglycerol + Glc2-DAG => GroP-Glc2DAG. Phosphatidylglycerol + Glc2-DAG <=> 1,2-Diacyl-sn-glycerol + GroP-Glc2DAG (R12900, EC 2.7.8.20). Catalysed by lipoteichoic acid synthase: A9C19_06310.
* Phosphatidylglycerol + GroP-Glc2DAG => Polyglycerolphosphate lipoteichoic acid. n Phosphatidylglycerol + GroP-Glc2DAG <=> n 1,2-Diacyl-sn-glycerol + Polyglycerolphosphate lipoteichoic acid (R12901). Catalysed by lipoteichoic acid synthase: A9C19_06310.
* Phosphatidylglycerol + GroP-Gal-Glc-DAG => Polyglycerolphosphate lipoteichoic acid. n Phosphatidylglycerol + GroP-Gal-Glc-DAG <=> n 1,2-Diacyl-sn-glycerol + Polyglycerolphosphate lipoteichoic acid (R12813). Catalysed by lipoteichoic acid synthase: A9C19_06310.

Other genes on the map
* A9C19_18275: hypothetical protein [K01005; EC 2.7.8.-]
* A9C19_01605: trascriptional regulator [K01005; EC 2.7.8.-]
* A9C19_01625: transcriptional regulator [K01005; EC 2.7.8.-]

The pathway described above: Teichoic acid biosynthesis - Bacillus weihaiensis
KEGG pathway bwh00552
Class: Metabolism > Glycan biosynthesis and metabolism
